Pathway: Novobiocin biosynthesis - Hydrogenophaga taeniospiralis
KEGG pathway htn00401
Organism: Hydrogenophaga taeniospiralis (Prokaryotes > Bacteria > Betaproteobacteria > Hydrogenophaga)
Projected from a reference pathway through KEGG orthologs, so not all of it need apply to this organism.
Class: Metabolism > Biosynthesis of other secondary metabolites

Reactions:
  L-Tyrosine <=> 3-(4-Hydroxyphenyl)pyruvate. L-Tyrosine + 2-Oxoglutarate <=> 3-(4-Hydroxyphenyl)pyruvate + L-Glutamate (R00734, EC 2.6.1.57, 2.6.1.9). Catalysed by histidinol-phosphate aminotransferase: KI616_06435, KI616_14430; aromatic-amino-acid transaminase: KI616_14050.
  Prephenate => 3-(4-Hydroxyphenyl)pyruvate. Prephenate + NAD+ <=> 3-(4-Hydroxyphenyl)pyruvate + CO2 + NADH + H+ (R01728, EC 1.3.1.12). Catalysed by prephenate dehydrogenase: KI616_09450.
